One subsystem of Gut microbiome atlas model msp_0717, a genome-scale metabolic model of unclassified Ruminococcus (metagenomic species pangenome msp_0717): 42 reactions.
The model file names no subsystems; reactions are grouped by the subsystem or pathway that their identifiers have in BiGG, VMH, KEGG or MetaCyc, so a group may be only a fragment of its pathway.

1. 5-Aminolevulinate hydro-lyase(adding 5-aminolevulinate and, EC 4.2.1.24
   2 5-Aminolevulinate -> 2 H2O + H+ + Porphobilinogen  (cytosol)

2. Porphobilinogen ammonia-lyase (polymerizing), EC 2.5.1.61, 4.3.1.8
   H2O + 4 Porphobilinogen -> 4 NH3 + Hydroxymethylbilane  (cytosol)

3. Hydroxymethylbilane hydro-lyase(cyclizing), EC 4.2.1.75
   Hydroxymethylbilane <-> H2O + UroporphyrinogenIII  (cytosol)

4. S-Adenosyl-L-methionine:uroporphyrin-III C-methyltransferase, EC 2.1.1.107
   2 S-Adenosyl-L-methionine + UroporphyrinogenIII <-> 2 S-Adenosyl-homocysteine + 2 H+ + Precorrin 2  (cytosol)

5. S-Adenosyl-L-methionine:precorrin-4 C20-methyltransferase, EC 2.1.1.130
   S-Adenosyl-L-methionine + H+ + Precorrin 2 <-> S-Adenosyl-homocysteine + Precorrin 3A  (cytosol)

6. S-Adenosyl-L-methionine:1-precorrin-6Y C5,15-methyltransferase, EC 2.1.1.132
   2 S-Adenosyl-L-methionine + Precorrin 6B <-> CO2 + 2 S-Adenosyl-homocysteine + 2 H+ + Precorrin 8  (cytosol)

7. S-Adenosyl-L-methionine:precorrin-3B C17-methyltransferase, EC 2.1.1.131
   S-Adenosyl-L-methionine + Precorrin 3B <-> S-Adenosyl-homocysteine + 2 H+ + Precorrin 4  (cytosol)

8. S-adenosyl-L-methionine:precorrin-4 C11 methyltransferase, EC 2.1.1.133
   S-Adenosyl-L-methionine + Precorrin 4 <-> S-Adenosyl-homocysteine + H+ + Precorrin 5  (cytosol)

9. precorrin-3B C17-methyltransferase, EC 2.1.1.131
   S-Adenosyl-L-methionine + Cobalt-precorrin 3 <-> S-Adenosyl-homocysteine + H+ + Cobalt-precorrin 4  (cytosol)

10. cobalt-precorrin-4 methyltransferase, EC 2.1.1.133
   S-Adenosyl-L-methionine + Cobalt-precorrin 4 <-> S-Adenosyl-homocysteine + Cobalt-precorrin 5  (cytosol)

11. rxn07587, EC 2.1.1.195
   S-Adenosyl-homocysteine + H+ + Cobalt-precorrin 6 -> S-Adenosyl-L-methionine + Cobalt-precorrin 5B  (cytosol)

12. coproporphyrinogen-III:S-adenosyl-L-methionine, EC 1.3.99.22
   2 S-Adenosyl-L-methionine + CoproporphyrinogenIII <-> 2 CO2 + 2 L-Methionine + ProtoporphyrinogenIX + 2 5'-Deoxyadenosine  (cytosol)

13. Protoporphyrinogen-IX:oxygen oxidoreductase, EC 1.3.3.4
   3 O2 + 2 ProtoporphyrinogenIX -> 6 H2O + 2 Protoporphyrin  (cytosol)

14. Protoporphyrin ferro-lyase, EC 4.99.1.1
   Protoporphyrin + Fe2+ -> Heme + 2 H+  (cytosol)

15. S-adenosyl-L-methionine:cobalt-factor-II C20-methyltransferase, EC 2.1.1.151
   S-Adenosyl-L-methionine + Cobalt-precorrin 2 <-> S-Adenosyl-homocysteine + Cobalt-factor III  (cytosol)

16. rxn07586, EC 3.7.1.12
   H+ + Acetaldehyde + Cobalt-precorrin 5B -> H2O + Cobalt-precorrin 5  (cytosol)

17. Precorrin 8X 11,12-methylmutase, EC 5.4.1.2
   H+ + Precorrin 8 <-> Hydrogenobyrinate  (cytosol)

18. rxn06887, EC 6.3.5.9
   2 H2O + 2 ATP + 2 L-Glutamine + Hydrogenobyrinate <-> 2 ADP + 2 Phosphate + 2 L-Glutamate + 2 H+ + Hydrogenobyrinate diamide  (cytosol)

19. adenosylcobyric acid synthase (glutamine-hydrolysing), EC 6.3.5.10
   4 H2O + 4 ATP + 4 L-Glutamine + Adenosyl cobyrinate diamide <-> 4 ADP + 4 Phosphate + 4 L-Glutamate + 4 H+ + Adenosylcobyric acid  (cytosol)

20. L-Glutamate:tRNA(Glu) ligase (AMP-forming), EC 6.1.1.17, 6.1.1.24
   ATP + L-Glutamate + H+ + tRNA-Glu -> PPi + AMP + L-Glutamyl-tRNA-Glu  (cytosol)

21. L-glutamate-semialdehyde: NADP+, EC 1.2.1.70
   NADPH + H+ + L-Glutamyl-tRNA-Glu <-> NADP + L-Glutamate1-semialdehyde + tRNA-Glu  (cytosol)

22. (S)-4-Amino-5-oxopentanoate 4,5-aminomutase, EC 5.4.3.8
   5-Aminolevulinate <-> L-Glutamate1-semialdehyde  (cytosol)

23. rxn06979, EC 6.3.1.-
   2 H2O + 2 ATP + 2 L-Glutamine + Cobyrinate <-> 2 ADP + 2 Phosphate + 2 L-Glutamate + 2 H+ + Cob(II)yrinate diamide  (cytosol)

24. cob(II)yrinic acid-a,c-diamide:FMN oxidoreductase, EC 1.16.8.1
   FMNH2 + 2 Cob(II)yrinate diamide -> FMN + 2 H+ + 2 Cob(I)yrinate diamide  (cytosol)

25. adenosylcobyric acid:(R)-1-aminopropan-2-yl phosphate ligase, EC 6.3.1.10
   ATP + (R)-1-Aminopropan-2-yl phosphate + Adenosylcobyric acid <-> ADP + Phosphate + 2 H+ + Adenosyl cobinamide phosphate  (cytosol)

26. Adenosyl cobinamide kinase, EC 2.7.1.156
   ADP + H+ + Adenosyl cobinamide phosphate -> ATP + Adenosyl cobinamide  (cytosol)

27. ATP:cobinamide Cobeta-adenosyltransferase, EC 2.5.1.17
   Triphosphate + Adenosyl cobinamide -> ATP + Cobinamide  (cytosol)

28. adenosylcobyric acid:(R)-1-aminopropan-2-ol ligase (ADP-forming), EC 6.3.1.10
   ADP + Phosphate + H+ + Adenosyl cobinamide -> ATP + 1-Aminopropan-2-ol + Adenosylcobyric acid  (cytosol)

29. Adenosyl cobinamide phosphate guanyltransferase, EC 2.7.7.62
   GTP + H+ + Adenosyl cobinamide phosphate <-> PPi + Adenosylcobinamide-GDP  (cytosol)

30. Adenosylcobalamin 5'-phosphate synthase, EC 2.7.8.26
   alpha-Ribazole + Adenosylcobinamide-GDP <-> GMP + Calomide  (cytosol)

31. cob(I)alamin adenosyltransferase, EC 2.5.1.17
   ATP + Cbl <-> Calomide + Triphosphate  (cytosol)

32. ATP:cob(I)yrinic acid-a,c-diamide Cobeta-adenosyltransferase, EC 2.5.1.17
   Triphosphate + Adenosyl cobyrinate diamide -> ATP + Cob(I)yrinate diamide  (cytosol)

33. rxn04413, EC 2.7.1.156
   GDP + H+ + Adenosyl cobinamide phosphate -> GTP + Adenosyl cobinamide  (cytosol)

34. S-Adenosyl-L-methionine:uroporphyrin-III C-methyltransferase, EC 4.99.1.4
   2 H+ + Siroheme -> Sirohydrochlorin + Fe2+  (cytosol)

35. S-Adenosyl-L-methionine:uroporphyrin-III C-methyltransferase, EC 1.3.1.76, 2.1.1.107
   NADH + H+ + Sirohydrochlorin -> NAD + Precorrin 2  (cytosol)

36. Nicotinate-nucleotide:dimethylbenzimidazole, EC 2.4.2.21
   Nicotinate ribonucleotide + Dimethylbenzimidazole <-> H+ + Niacin + alpha-Ribazole 5'-phosphate  (cytosol)

37. alpha-ribazole 5-phosphate phosphatase, EC 3.1.3.73
   H2O + alpha-Ribazole 5'-phosphate -> Phosphate + H+ + alpha-Ribazole  (cytosol)

38. precorrin-6Y:NADP+ oxidoreductase, EC 1.3.1.54
   NADP + Precorrin 6B <-> NADPH + H+ + Precorrin 6A  (cytosol)

39. sirohydrochlorin cobalt-lyase, EC 4.99.1.3
   Cobalt-precorrin 2 -> 2 H+ + Co2+ + Sirohydrochlorin  (cytosol)

40. precorrin-6A reductase, EC 1.3.1.54
   NADPH + H+ + Cobalt-precorrin 6 <-> NADP + Cobalt-precorrin 6B  (cytosol)

41. precorrin-8X methylmutase, EC 5.4.1.2
   Cobalt-precorrin 8 <-> Cobyrinate  (cytosol)

42. L-threonine-O-3-phosphate carboxy-lyase, EC 4.1.1.81
   H+ + L-Threonine phosphate -> CO2 + (R)-1-Aminopropan-2-yl phosphate  (cytosol)

Subsystem: Porphyrin and chlorophyll metabolism